L-homocysteine biosynthesis in Colobus angolensis palliatus

Class: Amino-acid biosynthesis. Proteins placed by automatic annotation (unreviewed entries).

Sub-pathway: L-homocysteine from S-adenosyl-L-homocysteine
Step 1 of 1: adenosylhomocysteinase (EC 3.13.2.1). Genes: ENSCANG00000011516.1 (A0A2K5HFT1), ENSCANG00000023781.1 (A0A2K5HTJ4), ENSCANG00000038853.1 (A0A2K5JNF4)
  S-adenosyl-L-homocysteine + H2O = L-homocysteine + adenosine [RHEA:21708]
